Organism: Zea mays CML333
Source: MaizeGDB_E2P2_CML333 E2P2 pathway table (computationally predicted pathway/genome database)

Reaction steps:
1. urate + dioxygen + H2O => (S)-5-hydroxyisourate + hydrogen peroxide (EC 1.7.3.3)
   enzyme: factor independent urate hydroxylase, encoded by Zm00026ab147670
2. (S)-5-hydroxyisourate + H2O => (S)-2-oxo-4-hydroxy-4-carboxy-5-ureidoimidazoline + H+ (EC 3.5.2.17)
   enzyme: hydroxyisourate hydrolase, encoded by Zm00026ab394670
3. H+ + (S)-2-oxo-4-hydroxy-4-carboxy-5-ureidoimidazoline => (S)-(+)-allantoin + CO2 (EC 4.1.1.97)
   enzyme: 2-oxo-4-hydroxy-4-carboxy-5-ureidoimidazoline decarboxylase, encoded by Zm00026ab394670

Genes (2): Zm00026ab147670, Zm00026ab394670

Pathway name: urate conversion to allantoin I

Identifier: PWY-5691
Pathway class: Urate Degradation
Linked pathways: (S)-(+)-allantoin -> Allantoin Degradation
Evidence in the reference record: computational, experimental
References: PMID 1998721

Summary (from the reference record of this pathway):
The purine degradation pathway plays an important role in nitrogen metabolism in most organisms. The final product of de novo purine biosynthesis, IMP, is degraded through sequential enzymatic steps into urate, which contains a high level of nitrogen [PMID 11891236] (see purine nucleotides degradation I (plants)). In most organisms, including some bacteria, plants, and certain animals, urate is metabolized via a common pathway, producing the stereospecific form (S)-(+)-allantoin as the final product [PMID 16317038]. Some organisms that are not able to degrade urate include humans, apes, birds and reptiles [PMID 16462750]. It has previously been thought that allantoin is formed from urate in a single step, catalyzed by sepiapterin reductase. However, it is now established that the process involves three different enzymes [PMID 16462750]. In the first step of the pathway factor-independent urate hydroxylase catalyzes the conversion of urate to 5-hydroxyisourate. 5-hydroxyisourate is relatively unstable, and indeed decomposes in vitro to yield allantoin. However, this spontaneous reaction is unlikely to be physiologically relevant, because spontaneous decomposition yields racemic allantoin, while organisms contain mostly the (S)-(+)-allantoin enantiomer. An enzyme that catalyzes the hydrolysis of the N1-C6 bond of 5-hydroxyisourate, forming 2-oxo-4-hydroxy-4-carboxy-5-ureidoimidazoline, has been discovered and isolated from Glycine max [PMID 10567345]. An enzyme that catalyzes the decarboxylation of 2-oxo-4-hydroxy-4-carboxy-5-ureidoimidazoline to (S)-(+)-allantoin was first discovered in mouse [PMID 16462750] and later purified from Arabidopsis thaliana col[PMID 20167108, 20511299] and Bacillus subtilis [PMID 17567580]. This pathway is part of various metaboilc processes, including both degradative pathways, such as the degradation of purines to glyoxylate and urea or ammonia, and biosynthetic pathways, such as the plant biosynthesis of ureides, which is part of the mechanism used by tropical legumes to trasport the nitrogen fixed by their bacterial symbionts in the root nodules to the rest of the plant (see ureide biosynthesis).
